Pathway: Flagellar assembly - Streptomyces phaeolivaceus
KEGG pathway sphv02040
Organism: Streptomyces phaeolivaceus (Prokaryotes > Bacteria > Actinomycetota > Streptomyces)
The steps and any description are KEGG's general ones. This genome's genes are matched to them by orthology.
Class: Cellular Processes > Cell motility

Genes
F9278_13340: RNA polymerase sigma factor [K03086]
F9278_36770: RNA polymerase sigma factor [K03086]
whiG (F9278_35465): RNA polymerase sigma factor WhiG [K02405]
